One subsystem of AGORA2 Coprococcus eutactus ERR2221154, a genome-scale metabolic model of Coprococcus eutactus ERR2221154, version 2.01: 17 reactions and 15 genes.

- 8 Water + starch, structure 1 (1,6-{7[1,4-Glc], 4[1,4-Glc]}) → 8 D-glucose + starch, structure 2 (1,6-{2[1,4-Glc], [1,4-Glc]}) in the extracellular space. Alpha-Amylase, Extracellular (Strch1 -> Strch2), no gene assigned.
- Water + starch, structure 2 (1,6-{2[1,4-Glc], [1,4-Glc]}) → D-glucose + Maltose in the extracellular space. Oligo-1, 6-Glucosidase (Strch2 ->Strch3), Extracellular, no gene assigned.
- cellobiose + Water → 2 D-glucose in the cytosol. 1,4-beta-D-Glucan glucohydrolase (EC 3.2.1.21), encoded by ERR2221154.contigs.RAST.CDS.454 or ERR2221154.contigs.RAST.CDS.743 or ERR2221154.contigs.RAST.CDS.732.
- Water + alpha-Methyl-D-glucoside ⇌ D-glucose + methanol in the cytosol. beta-glucosidase (methyl-alpha-D-glucoside) (EC 3.2.1.21), encoded by ERR2221154.contigs.RAST.CDS.732 or ERR2221154.contigs.RAST.CDS.454 or ERR2221154.contigs.RAST.CDS.743.
- Water + beta-Methylglucoside ⇌ D-glucose + methanol in the cytosol. beta-glucosidase (EC 3.2.1.21), encoded by ERR2221154.contigs.RAST.CDS.732 or ERR2221154.contigs.RAST.CDS.454 or ERR2221154.contigs.RAST.CDS.743.
- Water + Sucrose 6-phosphate → D-Fructose + D-Glucose 6-phosphate in the cytosol. beta-fructofuranosidase (EC 3.2.1.26), encoded by ERR2221154.contigs.RAST.CDS.137 or ERR2221154.contigs.RAST.CDS.2670 or ERR2221154.contigs.RAST.CDS.307.
- ADP alpha-D-glucoside(2-) → ADP + Glycogen + proton in the cytosol. glycogen synthase (ADPGlc) (EC 2.4.1.21), encoded by ERR2221154.contigs.RAST.CDS.2217.
- Glycogen + hydrogenphosphate → D-Glucose 1-phosphate in the cytosol. glycogen phosphorylase, encoded by ERR2221154.contigs.RAST.CDS.2138 or ERR2221154.contigs.RAST.CDS.1332.
- Water + Maltose 6-phosphate → D-Glucose 6-phosphate + D-glucose in the cytosol. maltose-6-phosphate hydrolase (EC 3.2.1.122), no gene assigned.
- Water + maltotriose → D-glucose + Maltose in the cytosol. Maltodextrin Glucosidase (Maltotriose) (EC 3.2.1.20), no gene assigned.
- Maltose + maltotriose → D-glucose + Maltotetraose in the cytosol. Amylomaltase (maltotriose) (EC 2.4.1.25), encoded by ERR2221154.contigs.RAST.CDS.2137 or ERR2221154.contigs.RAST.CDS.859 or ERR2221154.contigs.RAST.CDS.2917.
- Maltose + Maltotetraose → D-glucose + maltopentaose in the cytosol. Amylomaltase (maltotetraose) (EC 2.4.1.25), encoded by ERR2221154.contigs.RAST.CDS.2137 or ERR2221154.contigs.RAST.CDS.859 or ERR2221154.contigs.RAST.CDS.2917.
- Maltose + maltopentaose → D-glucose + Maltohexaose in the cytosol. Amylomaltase (maltopentaose) (EC 2.4.1.25), encoded by ERR2221154.contigs.RAST.CDS.2917 or ERR2221154.contigs.RAST.CDS.2137 or ERR2221154.contigs.RAST.CDS.859.
- Maltose + Maltohexaose → D-glucose + maltoheptaose in the cytosol. Amylomaltase (maltohexaose) (EC 2.4.1.25), encoded by ERR2221154.contigs.RAST.CDS.859 or ERR2221154.contigs.RAST.CDS.2137 or ERR2221154.contigs.RAST.CDS.2917.
- Water + Maltose → 2 D-glucose in the cytosol. Alpha-Glucosidase (EC 3.2.1.20), encoded by ERR2221154.contigs.RAST.CDS.2724.
- Trehalose ⇌ Maltose in the cytosol. maltose trehalose isomerase (EC 5.4.99.16), encoded by ERR2221154.contigs.RAST.CDS.1638 or ERR2221154.contigs.RAST.CDS.2713.
- 399 Water + pullulan (n=1200 repeat units, alpha-1,4 and alph-1,6 bounds) → 400 maltotriose in the extracellular space. pullulane hydrolysis by alpha-1,6 pullulanase and alpha-amylase (EC 3.2.1.41), no gene assigned.

Genes: ERR2221154.contigs.RAST.CDS.2137, ERR2221154.contigs.RAST.CDS.859, ERR2221154.contigs.RAST.CDS.2917, ERR2221154.contigs.RAST.CDS.454, ERR2221154.contigs.RAST.CDS.743, ERR2221154.contigs.RAST.CDS.732, ERR2221154.contigs.RAST.CDS.137, ERR2221154.contigs.RAST.CDS.2670, ERR2221154.contigs.RAST.CDS.307, ERR2221154.contigs.RAST.CDS.2138, ERR2221154.contigs.RAST.CDS.1332, ERR2221154.contigs.RAST.CDS.2217, ERR2221154.contigs.RAST.CDS.2724, ERR2221154.contigs.RAST.CDS.1638, ERR2221154.contigs.RAST.CDS.2713

Subsystem: Starch and sucrose metabolism